Model Exported from COBRA Toolbox (emilpaulitz/PCM): MetaCyc:photorespiration III
Organism: Adiantum capillus-veneris
4 reactions and 7 genes.

- Adenosine 5-triphosphate + Glycerate → Adenosine 5-diphosphate + H+, proton + 3-Phosphoglycerate in the chloroplast. GCEA kinase (EC 2.7.1.31), no gene assigned.
- O2, oxygen + Ribulose 1,5-bisphosphate + 3 rubisco carboxylation/oxygenation constraint → 2 H+, proton + 3-Phosphoglycerate + 2-Phosphoglycolate in the chloroplast. RuBisCO (EC 4.1.1.39), encoded by ((lcl_JABFUD020000001.1_prot_KAI5084060.1_279 or rbcL_GeneID:807346_ribulose) and At1g67090) or ((lcl_JABFUD020000001.1_prot_KAI5084060.1_279 or rbcL_GeneID:807346_ribulose) and At5g38410) or ((lcl_JABFUD020000001.1_prot_KAI5084060.1_279 or rbcL_GeneID:807346_ribulose) and At5g38420) or ((lcl_JABFUD020000001.1_prot_KAI5084060.1_279 or rbcL_GeneID:807346_ribulose) and At5g38430).
- H2O, water + 2-Phosphoglycolate → Orthophosphate + Glycolate in the chloroplast. 2-phosphoglycolate phosphohydrolase (EC 3.1.3.18), encoded by lcl_JABFUD020000002.1_prot_KAI5083388.1_964.
- NAD+ + Glycerate ⇌ NADH + Hydroxypyruvate in the chloroplast. D-glycerate:NAD+ 2-oxidoreductase (EC 1.1.1.26, 1.1.1.29, 1.1.1.81), no gene assigned. Imported from aragem model, gpr from Uniprot